Alpha-glycerophosphate cycle in Homarus americanus

Class: Phospholipid metabolism. Proteins placed by automatic annotation (unreviewed entries).

Member: glycerol-3-phosphate dehydrogenase (NAD(+)) (EC 1.1.1.8). Genes: Gpdh1-L (Hamer_G007445, A0A8J5MSJ2)
  sn-glycerol 3-phosphate + NAD(+) = dihydroxyacetone phosphate + NADH + H(+) [RHEA:11092]
